# RNA processing > pre-mRNA splicing > U1/U2/U4/U5-associated Sm accessory ribonucleoprotein complex > component Sm-F

Organism: Beta vulgaris
Source: MapMan bin assignment (PLAZA 5.0)

Genes assigned to this bin (2):
- EL10Ac1g00559
- EL10Ac8g18559

Identifier: 16.2.2.6
Parent bin: RNA processing > pre-mRNA splicing > U1/U2/U4/U5-associated Sm accessory ribonucleoprotein complex
